One subsystem of Gemmobacter-aquarius (paromita98/RECONSTRUCTION-OF-GENOME-SCALE-METABOLIC-MODEL), a genome-scale metabolic model of Paragemmobacter aquarius: 30 reactions and 3 genes.

- H2O + AMP -> Phosphate + Adenosine in the cytosol. Adenosine 5'-monophosphate phosphohydrolase (EC 3.1.3.5), no gene assigned.
- H2O + H+ + Adenosine -> NH3 + Inosine in the cytosol. Adenosine aminohydrolase (EC 3.5.4.4), no gene assigned.
- Phosphate + Inosine <-> Ribose 1-phosphate + HYXN in the cytosol. inosine:phosphate alpha-D-ribosyltransferase (EC 2.4.2.1), encoded by NZ_CP028918_1_2702678_2703361.
- H2O + NAD + HYXN <-> H+ + NADH + XAN in the cytosol. hypoxanthine:NAD+ oxidoreductase (EC 1.17.1.4, 1.1.1.204), encoded by NZ_CP028918_1_1836459_1834108.
- H2O + NAD + XAN <-> H+ + NADH + Urate in the cytosol. xanthine:NAD+ oxidoreductase (EC 1.17.1.4, 1.1.1.204), encoded by NZ_CP028918_1_1836459_1834108.
- Phosphate + Deoxyinosine <-> HYXN + deoxyribose-1-phosphate in the cytosol. Deoxyinosine:orthophosphate ribosyltransferase (EC 2.4.2.2, 2.4.2.4), encoded by NZ_CP028918_1_2702678_2703361 or NZ_CP028918_1_2768759_2767578.
- Phosphate + Deoxyguanosine <-> Guanine + deoxyribose-1-phosphate in the cytosol. Deoxyguanosine:orthophosphate ribosyltransferase (EC 2.4.2.2, 2.4.2.4), encoded by NZ_CP028918_1_2702678_2703361 or NZ_CP028918_1_2768759_2767578.
- Phosphate + Guanosine <-> Ribose 1-phosphate + Guanine in the cytosol. guanosine:phosphate alpha-D-ribosyltransferase (EC 2.4.2.1), encoded by NZ_CP028918_1_2702678_2703361.
- Phosphate + Adenosine <-> Adenine + Ribose 1-phosphate in the cytosol. Adenosine:phosphate alpha-D-ribosyltransferase (EC 2.4.2.1), encoded by NZ_CP028918_1_2702678_2703361.
- Phosphate + Deoxyadenosine <-> Adenine + deoxyribose-1-phosphate in the cytosol. Deoxyadenosine:orthophosphate ribosyltransferase (EC 2.4.2.1), encoded by NZ_CP028918_1_2702678_2703361.
- Phosphate + Deoxyuridine <-> Uracil + deoxyribose-1-phosphate in the cytosol. deoxyuridine:orthophosphate 2-deoxy-D-ribosyltransferase (EC 2.4.2.2, 2.4.2.4), encoded by NZ_CP028918_1_2702678_2703361 or NZ_CP028918_1_2768759_2767578.
- Phosphate + Nebularine <-> Ribose 1-phosphate + Purine in the cytosol. purine-nucleoside:phosphate ribosyltransferase (EC 2.4.2.1), encoded by NZ_CP028918_1_2702678_2703361.
- H2O + CMP -> Phosphate + Cytidine in the cytosol. Cytidine-5'-monophosphate phosphohydrolase (EC 3.1.3.5), no gene assigned.
- H2O + UMP -> Phosphate + Uridine in the cytosol. Uridine 5'-monophosphate phosphohydrolase (EC 3.1.3.5), no gene assigned.
- H2O + IMP -> Phosphate + Inosine in the cytosol. Inosine 5'-monophosphate phosphohydrolase (EC 3.1.3.5), no gene assigned.
- H2O + GMP -> Phosphate + Guanosine in the cytosol. Guanosine 5'-monophosphate phosphohydrolase (EC 3.1.3.5), no gene assigned.
- H2O + dTMP -> Phosphate + Thymidine in the cytosol. Thymidylate 5'-phosphohydrolase (EC 3.1.3.5), no gene assigned.
- H2O + dCMP -> Phosphate + Deoxycytidine in the cytosol. 2'-Deoxycytidine 5'-monophosphate phosphohydrolase (EC 3.1.3.5), no gene assigned.
- H2O + dGMP -> Phosphate + Deoxyguanosine in the cytosol. 2'-Deoxyguanosine 5'-monophosphate phosphohydrolase (EC 3.1.3.5), no gene assigned.
- H2O + dAMP -> Phosphate + Deoxyadenosine in the cytosol. 2'-Deoxyadenosine 5'-monophosphate phosphohydrolase (EC 3.1.3.5), no gene assigned.
- H2O + H+ + Deoxyadenosine -> NH3 + Deoxyinosine in the cytosol. Deoxyadenosine aminohydrolase (EC 3.5.4.4), no gene assigned.
- H2O + dUMP -> Phosphate + Deoxyuridine in the cytosol. 2'-Deoxyuridine 5'-monophosphate phosphohydrolase (EC 3.1.3.5), no gene assigned.
- H2O + Nicotinamide ribonucleotide -> Phosphate + N-Ribosylnicotinamide in the cytosol. Nicotinamide ribonucleotide phosphohydrolase (EC 3.1.3.5), no gene assigned.
- Phosphate + N-Ribosylnicotinamide -> H+ + Ribose 1-phosphate + Nicotinamide in the cytosol. N-Ribosylnicotinamide:orthophosphate ribosyltransferase (EC 2.4.2.1), encoded by NZ_CP028918_1_2702678_2703361.
- H2O + XMP -> Phosphate + Xanthosine in the cytosol. Xanthosine 5'-phosphate phosphohydrolase (EC 3.1.3.5), no gene assigned.
- Phosphate + Xanthosine -> Ribose 1-phosphate + XAN in the cytosol. Xanthosine:orthophosphate ribosyltransferase (EC 2.4.2.1), encoded by NZ_CP028918_1_2702678_2703361.
- H2O + Nicotinate ribonucleotide -> Phosphate + Nicotinate D-ribonucleoside in the cytosol. Nicotinate D-ribonucleotide phosphohydrolase (EC 3.1.3.5), no gene assigned.
- Phosphate + Nicotinate D-ribonucleoside -> H+ + Ribose 1-phosphate + Niacin in the cytosol. Nicotinate D-ribonucleoside:orthophosphate ribosyltransferase (EC 2.4.2.1), encoded by NZ_CP028918_1_2702678_2703361.
- H2O + 5'-Ribonucleotide -> Phosphate + H+ + Ribonucleoside in the cytosol. 5'-ribonucleotide phosphohydrolase (EC 3.1.3.5), no gene assigned.
- H2O + dIMP -> Phosphate + Deoxyinosine in the cytosol. 5'-nucleotidase (dIMP) (EC 3.1.3.5), no gene assigned.

Genes: NZ_CP028918_1_2702678_2703361, NZ_CP028918_1_1836459_1834108, NZ_CP028918_1_2768759_2767578

Subsystem: adenosine nucleotides degradation II